# GSMUA_Achr1G24120_001 targets

Organism: Musa acuminata
Source: PlantRegMap
Method: promoter scan with the factor's binding motif, no further support

Genes with the motif in their promoter (188):
GSMUA_Achr2G19380_001, GSMUA_Achr2G09620_001, GSMUA_AchrUn_randomG18750_001, GSMUA_Achr7G13080_001, GSMUA_Achr11G06150_001, GSMUA_Achr7G22870_001, GSMUA_Achr9G29720_001, GSMUA_Achr4G05590_001, GSMUA_Achr6G34780_001, GSMUA_Achr6G30510_001, GSMUA_Achr4G24430_001, GSMUA_Achr8G17020_001, GSMUA_Achr3G02530_001, GSMUA_AchrUn_randomG02070_001, GSMUA_Achr9G27540_001, GSMUA_Achr5G18610_001, GSMUA_Achr11G04780_001, GSMUA_Achr6G00930_001, GSMUA_Achr5G16440_001, GSMUA_Achr10G23580_001, GSMUA_Achr2G12890_001, GSMUA_Achr7G17560_001, GSMUA_AchrUn_randomG00520_001, GSMUA_Achr3G31240_001, GSMUA_Achr10G17480_001,
GSMUA_Achr9G01440_001, GSMUA_Achr2G11520_001, GSMUA_Achr1G00600_001, GSMUA_Achr1G02850_001, GSMUA_Achr2G01410_001, GSMUA_Achr7G03720_001, GSMUA_Achr5G15910_001, GSMUA_Achr9G02210_001, GSMUA_Achr10G00800_001, GSMUA_Achr8G06420_001, GSMUA_Achr3G13500_001, GSMUA_Achr11G25530_001, GSMUA_AchrUn_randomG12512_001, GSMUA_Achr6G26870_001, GSMUA_Achr8G21790_001, GSMUA_Achr5G19010_001, GSMUA_Achr4G29980_001, GSMUA_Achr4G05770_001, GSMUA_Achr6G21610_001, GSMUA_Achr5G12860_001, GSMUA_AchrUn_randomG20980_001, GSMUA_Achr10G14980_001, GSMUA_Achr7G24350_001, GSMUA_Achr4G28580_001, GSMUA_Achr4G04130_001,
GSMUA_Achr7G16250_001, GSMUA_Achr10G11820_001, GSMUA_Achr9G28970_001, GSMUA_Achr3G10530_001, GSMUA_Achr7G05910_001, GSMUA_Achr3G01440_001, GSMUA_Achr2G11940_001, GSMUA_Achr9G15920_001, GSMUA_Achr4G33410_001, GSMUA_Achr4G11710_001, GSMUA_Achr2G09610_001, GSMUA_Achr2G10850_001, GSMUA_Achr2G07510_001, GSMUA_Achr10G14330_001, GSMUA_Achr4G13630_001, GSMUA_Achr3G14520_001, GSMUA_Achr9G20340_001, GSMUA_Achr8G03370_001, GSMUA_AchrUn_randomG27730_001, GSMUA_Achr5G09060_001, GSMUA_Achr3G04930_001, GSMUA_Achr8G15910_001, GSMUA_Achr1G24010_001, GSMUA_Achr4G30350_001, GSMUA_Achr1G17330_001,
GSMUA_Achr5G22080_001, GSMUA_Achr2G05400_001, GSMUA_Achr9G27210_001, GSMUA_Achr10G22480_001, GSMUA_AchrUn_randomG07340_001, GSMUA_Achr6G32610_001, GSMUA_Achr2G07430_001, GSMUA_Achr10G27630_001, GSMUA_Achr9G24950_001, GSMUA_Achr4G25250_001, GSMUA_Achr3G04680_001, GSMUA_Achr5G26440_001, GSMUA_Achr1G13580_001, GSMUA_Achr10G20550_001, GSMUA_Achr6G03440_001, GSMUA_Achr1G23840_001, GSMUA_Achr8G00262_001, GSMUA_AchrUn_randomG14530_001, GSMUA_Achr5G02560_001, GSMUA_Achr1G02680_001, GSMUA_Achr1G12470_001, GSMUA_Achr2G21280_001, GSMUA_Achr5G13870_001, GSMUA_Achr7G10060_001, GSMUA_Achr8G31490_001,
GSMUA_Achr3G10480_001, GSMUA_Achr4G17420_001, GSMUA_Achr10G19020_001, GSMUA_Achr6G23070_001, GSMUA_Achr11G20310_001, GSMUA_Achr4G00270_001, GSMUA_Achr2G09360_001, GSMUA_Achr3G08780_001, GSMUA_Achr2G22570_001, GSMUA_Achr2G07512_001, GSMUA_Achr5G14170_001, GSMUA_Achr3G03720_001, GSMUA_Achr9G19340_001, GSMUA_Achr6G26520_001, GSMUA_Achr11G08840_001, GSMUA_Achr9G06070_001, GSMUA_Achr8G08110_001, GSMUA_Achr11G20010_001, GSMUA_Achr3G25970_001, GSMUA_Achr11G05150_001, GSMUA_Achr10G22490_001, GSMUA_AchrUn_randomG16280_001, GSMUA_Achr7G19600_001, GSMUA_Achr6G21640_001, GSMUA_AchrUn_randomG20120_001,
GSMUA_Achr4G08720_001, GSMUA_Achr3G02710_001, GSMUA_Achr5G27160_001, GSMUA_AchrUn_randomG13610_001, GSMUA_Achr7G03080_001, GSMUA_Achr11G10742_001, GSMUA_Achr7G21330_001, GSMUA_Achr6G12320_001, GSMUA_Achr4G22860_001, GSMUA_Achr3G18010_001, GSMUA_Achr4G01390_001, GSMUA_Achr1G07910_001, GSMUA_AchrUn_randomG00270_001, GSMUA_Achr7G12500_001, GSMUA_Achr11G18180_001, GSMUA_Achr4G01780_001, GSMUA_Achr4G17460_001, GSMUA_Achr4G13830_001, GSMUA_AchrUn_randomG14470_001, GSMUA_Achr8G06430_001, GSMUA_Achr5G27790_001, GSMUA_Achr11G15500_001, GSMUA_Achr10G04460_001, GSMUA_Achr5G05850_001, GSMUA_Achr8G09240_001,
GSMUA_Achr2G03570_001, GSMUA_Achr1G09640_001, GSMUA_Achr11G12410_001, GSMUA_AchrUn_randomG22260_001, GSMUA_Achr8G26910_001, GSMUA_Achr10G27832_001, GSMUA_Achr7G10490_001, GSMUA_Achr4G07110_001, GSMUA_Achr3G00880_001, GSMUA_Achr11G07300_001, GSMUA_Achr3G31270_001, GSMUA_Achr11G20120_001, GSMUA_Achr7G23700_001, GSMUA_Achr3G00600_001, GSMUA_Achr9G15720_001, GSMUA_Achr8G00880_001, GSMUA_Achr2G19140_001, GSMUA_Achr1G20170_001, GSMUA_Achr10G25110_001, GSMUA_Achr4G11780_001, GSMUA_Achr8G25320_001, GSMUA_Achr4G17620_001, GSMUA_Achr4G10800_001, GSMUA_Achr8G31070_001, GSMUA_Achr10G14840_001,
GSMUA_Achr11G20000_001, GSMUA_Achr9G04190_001, GSMUA_Achr11G00330_001, GSMUA_Achr3G11510_001, GSMUA_Achr11G18170_001, GSMUA_AchrUn_randomG08060_001, GSMUA_Achr10G01210_001, GSMUA_Achr3G13890_001, GSMUA_Achr10G06700_001, GSMUA_AchrUn_randomG06660_001, GSMUA_Achr10G30370_001, GSMUA_Achr10G12750_001, GSMUA_Achr9G25822_001
